One subsystem of EMBL GEMs Luteibacter yeojuensis SU11, a genome-scale metabolic model of Luteibacter yeojuensis SU11: 38 reactions and 30 genes.
The model file names no subsystems; reactions are grouped by the subsystem or pathway that their identifiers have in BiGG, VMH, KEGG or MetaCyc, so a group may be only a fragment of its pathway.

1. Arsenate reductase, EC 1.20.4.1
   Arsenate + 2 Reduced glutathione → Arsenite + Oxidized glutathione + H2O  (cytosol)
   Genes: WP_045831268.1

2. Calcium / sodium antiporter (1:1)
   Calcium [cytosol] + Sodium [periplasm] ⇌ Sodium [cytosol] + Calcium [periplasm]
   Genes: WP_045829533.1

3. Chloride transport out via proton antiport (2:1) (periplasm)
   H+ [cytosol] + 2 Chloride [periplasm] → 2 Chloride [cytosol] + H+ [periplasm]
   Genes: WP_045827742.1

4. Cuprous Oxidase (Cu+1), EC 1.16.3
   4 Cu+ + 4 H+ + O2 → 4 Cu2+ + 2 H2O  (periplasm)
   Genes: WP_052697780.1

5. Copper transport in via permease (no H+)
   Cu2+ [periplasm] → Cu2+ [cytosol]

6. Copper (Cu+2) ABC transporter (periplasm), EC 3.6.3.4
   ATP [cytosol] + Cu2+ [cytosol] + H2O [cytosol] → ADP [cytosol] + H+ [cytosol] + Phosphate [cytosol] + Cu2+ [periplasm]
   Genes: WP_084621408.1

7. Iron (II) transport in via proton symport (periplasm)
   Fe2+ [periplasm] + H+ [periplasm] → Fe2+ [cytosol] + H+ [cytosol]
   Genes: WP_045827819.1

8. Fe-enterobactin transport via ABC system (periplasm), EC 3.6.3.34
   ATP [cytosol] + H2O [cytosol] + Fe-enterobactin [periplasm] → ADP [cytosol] + Fe-enterobactin [cytosol] + H+ [cytosol] + Phosphate [cytosol]

9. Fe-enterobactin reduction (Fe(III)-unloading)
   2 Fe-enterobactin + Reduced FMN → 2 Enterochelin + 2 Fe2+ + FMN + 2 H+  (cytosol)

10. Enterochelin transport (secretion periplasm)
   Enterochelin [periplasm] + H+ [periplasm] → H+ [cytosol] + Enterochelin [extracellular space]
   Genes: WP_045827718.1 or WP_045831051.1 or WP_052697682.1

11. Ferroxidase, EC 1.16.3.1
   4 Fe2+ + 4 H+ + O2 → 4 Fe3+ + 2 H2O  (periplasm)
   Genes: WP_052697780.1

12. Magnesium (+2) transport in via diffusion
   Magnesium [periplasm] → Magnesium [cytosol]
   Genes: WP_045829501.1

13. Magnesium (Mg+2) ABC transporter (ubtake, periplasm), EC 3.6.3.2
   ATP [cytosol] + H2O [cytosol] + Magnesium [periplasm] → ADP [cytosol] + H+ [cytosol] + Magnesium [cytosol] + Phosphate [cytosol]
   Genes: WP_045827875.1 or WP_045829669.1

14. Manganese (Mn+2) transport out via proton antiport (periplasm)
   Mn2+ [cytosol] + H+ [periplasm] → H+ [cytosol] + Mn2+ [periplasm]
   Genes: WP_045827669.1

15. Molybdate transport via ABC system (periplasm), EC 3.6.3.29
   ATP [cytosol] + H2O [cytosol] + Molybdate [periplasm] → ADP [cytosol] + H+ [cytosol] + Molybdate [cytosol] + Phosphate [cytosol]
   Genes: WP_045829869.1 and WP_045829870.1 and WP_045829871.1 and WP_084621478.1

16. Sodium transport out via proton antiport (cytoplasm to periplasm)
   Sodium [cytosol] + H+ [periplasm] → H+ [cytosol] + Sodium [periplasm]
   Genes: WP_045828388.1 or WP_045829482.1 or WP_045829946.1

17. Ammonia reversible transport (periplasm)
   Ammonium [periplasm] ⇌ Ammonium [cytosol]
   Genes: WP_045830554.1 (can also be spontaneous)

18. Nitrate transport in via nitrite antiport (periplasm)
   Nitrite [cytosol] + Nitrate [periplasm] → Nitrate [cytosol] + Nitrite [periplasm]

19. O2 transport via diffusion (periplasm)
   O2 [periplasm] ⇌ O2 [cytosol]
   Genes: none (spontaneous)

20. Phosphate reversible transport via symport (periplasm)
   H+ [periplasm] + Phosphate [periplasm] ⇌ H+ [cytosol] + Phosphate [cytosol]
   Genes: WP_045830033.1 or WP_045831381.1

21. Phosphate transport via ABC system (uptake, periplasm), EC 3.6.3.27
   ATP [cytosol] + H2O [cytosol] + Phosphate [periplasm] → ADP [cytosol] + H+ [cytosol] + 2 Phosphate [cytosol]
   Genes: WP_045827718.1 and WP_045827719.1 and WP_045827720.1 and WP_084621156.1

22. Sulfate transport via ABC system (periplasm), EC 3.6.3.25
   ATP [cytosol] + H2O [cytosol] + Sulfate [periplasm] → ADP [cytosol] + H+ [cytosol] + Phosphate [cytosol] + Sulfate [cytosol]
   Genes: WP_045829869.1 and WP_045829870.1 and WP_045829871.1 and WP_084621478.1

23. Thiosulfate transport via ABC system (periplasm), EC 3.6.3.25
   ATP [cytosol] + H2O [cytosol] + Thiosulfate [periplasm] → ADP [cytosol] + H+ [cytosol] + Phosphate [cytosol] + Thiosulfate [cytosol]
   Genes: WP_045829869.1 and WP_045829870.1 and WP_045829871.1 and WP_084621478.1

24. Cadmium (Cd+2) ABC transporter (periplasm), EC 3.6.3.46
   ATP [cytosol] + Cadmium [cytosol] + H2O [cytosol] → ADP [cytosol] + H+ [cytosol] + Phosphate [cytosol] + Cadmium [periplasm]
   Genes: WP_084621408.1

25. Cadmium (+2) transport in via permease (no H+)
   Cadmium [periplasm] → Cadmium [cytosol]

26. Cadmium (Cd+2) transport out via proton antiport (periplasm)
   Cadmium [cytosol] + H+ [periplasm] → H+ [cytosol] + Cadmium [periplasm]
   Genes: WP_045827669.1

27. Cobalt (Co+2) ABC transporter (periplasm)
   ATP [cytosol] + Co2+ [cytosol] + H2O [cytosol] → ADP [cytosol] + H+ [cytosol] + Phosphate [cytosol] + Co2+ [periplasm]
   Genes: WP_084621408.1

28. Cobalt transport in via permease (no H+)
   Co2+ [periplasm] → Co2+ [cytosol]
   Genes: WP_045829501.1

29. Cobalt (Co+2) transport out via proton antiport (periplasm)
   Co2+ [cytosol] + H+ [periplasm] → H+ [cytosol] + Co2+ [periplasm]
   Genes: WP_045827669.1

30. Potassium transport in via proton symport (periplasm)
   H+ [periplasm] + Potassium [periplasm] → H+ [cytosol] + Potassium [cytosol]
   Genes: WP_045830382.1

31. Potassium transport out via proton antiport (periplasm)
   Potassium [cytosol] + H+ [periplasm] → H+ [cytosol] + Potassium [periplasm]
   Genes: WP_045829037.1 or WP_045829778.1 or WP_045830650.1

32. Nickle (Ni+2) ABC transporter (periplasm), EC 3.6.3.24
   ATP [cytosol] + H2O [cytosol] + Nickel [cytosol] → ADP [cytosol] + H+ [cytosol] + Phosphate [cytosol] + Nickel [periplasm]
   Genes: WP_084621408.1

33. Nickel (+2) transport in via permease (no H+)
   Nickel [periplasm] → Nickel [cytosol]
   Genes: WP_045829501.1

34. Nickle (Ni+2) transport out via proton antiport (periplasm)
   Nickel [cytosol] + H+ [periplasm] → H+ [cytosol] + Nickel [periplasm]
   Genes: WP_045827669.1

35. Nickel transport via ABC system (uptake, periplasm), EC 3.6.3.24
   ATP [cytosol] + H2O [cytosol] + Nickel [periplasm] → ADP [cytosol] + H+ [cytosol] + Nickel [cytosol] + Phosphate [cytosol]
   Genes: WP_045829669.1

36. Zinc (Zn+2) ABC transporter, efflux (periplasm), EC 3.6.3.5
   ATP [cytosol] + H2O [cytosol] + Zinc [cytosol] → ADP [cytosol] + H+ [cytosol] + Phosphate [cytosol] + Zinc [periplasm]
   Genes: WP_084621408.1

37. Zinc transport in via permease (no H+)
   Zinc [periplasm] → Zinc [cytosol]

38. Zinc (Zn+2) transport out via proton antiport (periplasm)
   Zinc [cytosol] + H+ [periplasm] → H+ [cytosol] + Zinc [periplasm]
   Genes: WP_045827669.1

Genes: WP_045831268.1, WP_045829533.1, WP_084621408.1, WP_045827669.1, WP_045827742.1, WP_045829501.1, WP_052697780.1, WP_045827819.1, WP_045827718.1, WP_045831051.1, WP_052697682.1, WP_045830382.1, WP_045829037.1, WP_045829778.1, WP_045830650.1, WP_045827875.1, WP_045829669.1, WP_045829869.1, WP_045829870.1, WP_045829871.1, WP_084621478.1, WP_045828388.1, WP_045829482.1, WP_045829946.1, WP_045830554.1, WP_045830033.1, WP_045831381.1, WP_045827719.1, WP_045827720.1, WP_084621156.1

Subsystem: Inorganic Ion Transport and Metabolism